Glutamate metabolism in Flavobacterium marinum CGMCC 1 10825
Subsystem of EMBL GEMs Flavobacterium marinum CGMCC 1 10825, a genome-scale metabolic model of Flavobacterium marinum CGMCC 1 10825. It holds 4 reactions and 4 genes.
The model file names no subsystems; reactions are grouped by the subsystem or pathway that their identifiers have in BiGG, VMH, KEGG or MetaCyc, so a group may be only a fragment of its pathway.

- L-Glutamine + H2O → L-Glutamate + Ammonium in the periplasm. Glutaminase (EC 6.3.5.5), encoded by WP_091096247.1.
- ATP + L-Glutamate + Ammonium → ADP + L-Glutamine + H+ + Phosphate in the cytosol. Glutamine synthetase (EC 6.3.1.2), encoded by WP_091097225.1.
- L-Glutamine + H2O → L-Glutamate + Ammonium in the cytosol. Glutaminase (EC 6.3.5.5), encoded by WP_091102469.1.
- L-Glutamate + H2O + NADP+ ⇌ 2-Oxoglutarate + H+ + NADPH + Ammonium in the cytosol. Glutamate dehydrogenase (NADP) (EC 1.4.1.4), encoded by WP_091096595.1.